Organism: Agromyces fucosus. Proteins placed by automatic annotation (unreviewed entries).

Sub-pathway: (4-hydroxyphenyl)pyruvate from prephenate (NAD(+) route)
Step 1 of 1: prephenate dehydrogenase (EC 1.3.1.12). Genes: ESP57_00075 (A0A4Q2JQE7)
  prephenate + NAD(+) = 3-(4-hydroxyphenyl)pyruvate + CO2 + NADH [RHEA:13869]

Pathway: L-tyrosine biosynthesis (amino-acid biosynthesis) in Agromyces fucosus.
